MapMan bin: Cellular respiration > glycolysis > cytosolic glycolysis > phosphofructokinase activities > ATP-dependent phosphofructokinase
Species: Marchantia polymorpha
Database: MapMan bin assignment (PLAZA 5.0)
Identifier: 2.1.1.1.1
Parent bin: Cellular respiration > glycolysis > cytosolic glycolysis > phosphofructokinase activities

Genes assigned to this bin (1):
- Mapoly0031s0093
